Starch and sucrose metabolism - Clavibacter californiensis
KEGG pathway ccaf00500
Organism: Clavibacter californiensis (Prokaryotes > Bacteria > Actinomycetota > Clavibacter)
Derived from the reference map by orthology, which does not show that the pathway is active here.
Only part of this genome's gene assignments is listed here.
Class: Metabolism > Carbohydrate metabolism

[Trehalose biosynthesis, D-glucose-1P => trehalose (module M00565, partly present)]
(1) D-Glucose 1-phosphate => ADP-glucose. ATP + D-Glucose 1-phosphate <=> Diphosphate + ADP-glucose (R00948, EC 2.7.7.27). Catalysed by glucose-1-phosphate adenylyltransferase: FGD68_11025.
(2) ADP-glucose => Amylose. Reaction R02421.
(3) Amylose <=> Starch (R02110, EC 2.4.1.18). Catalysed by 1,4-alpha-glucan branching enzyme: glgB (FGD68_09360).
(4) Starch => Maltodextrin. Starch + n H2O <=> (n+1) Maltodextrin (R11261, EC 3.2.1.68). Catalysed by isoamylase: glgX (FGD68_05870), glgX (FGD68_09535).
(5) Maltodextrin <=> 1-alpha-D-[(1->4)-alpha-D-Glucosyl](n-1)-alpha-D-glucopyranoside (R01824, EC 5.4.99.15). Catalysed by (1->4)-alpha-D-glucan 1-alpha-D-glucosylmutase: treY (FGD68_09530).
(6) 1-alpha-D-[(1->4)-alpha-D-Glucosyl](n-1)-alpha-D-glucopyranoside => alpha,alpha-Trehalose. 1-alpha-D-[(1->4)-alpha-D-Glucosyl](n-1)-alpha-D-glucopyranoside + H2O <=> alpha,alpha-Trehalose + Maltodextrin (R11256, EC 3.2.1.141). Catalysed by maltooligosyltrehalose trehalohydrolase: treZ (FGD68_09525).

[Glycogen degradation, glycogen => glucose-6P (module M00855, partly present)]
(1) Starch => D-Glucose 1-phosphate. Starch + Orthophosphate <=> Amylose + D-Glucose 1-phosphate (R02111, EC 2.4.1.1). Catalysed by glycogen phosphorylase: glgP (FGD68_09370); glycogen debranching enzyme: FGD68_09380.
(2) D-Glucose 1-phosphate <=> D-Glucose 6-phosphate (R08639, EC 5.4.2.2). Catalysed by phosphoglucomutase: pgm (FGD68_04665).

[Further reactions]
  D-Glucose 1-phosphate => UDP-glucose. UTP + D-Glucose 1-phosphate <=> Diphosphate + UDP-glucose (R00289, EC 2.7.7.9). Catalysed by UTP--glucose-1-phosphate uridylyltransferase: galU (FGD68_14535).
  D-Glucose => D-Glucose 6-phosphate. ATP + D-Glucose <=> ADP + D-Glucose 6-phosphate (R00299, EC 2.7.1.2). Catalysed by glucokinase: FGD68_13160; glucokinase: FGD68_11850.
  D-Glucose 6-phosphate <=> D-Fructose 6-phosphate (R00771, EC 5.3.1.9). Catalysed by glucose-6-phosphate isomerase: FGD68_11110.
  UDP-glucose + D-Glucose 6-phosphate => alpha,alpha'-Trehalose 6-phosphate. UDP-glucose + alpha-D-Glucose 6-phosphate <=> UDP + alpha,alpha'-Trehalose 6-phosphate (R02737, EC 2.4.1.15). Catalysed by trehalose 6-phosphate synthase: FGD68_07515.
  alpha,alpha'-Trehalose 6-phosphate => alpha,alpha-Trehalose. alpha,alpha'-Trehalose 6-phosphate + H2O <=> alpha,alpha-Trehalose + Orthophosphate (R02778, EC 3.1.3.12). Catalysed by trehalose 6-phosphate phosphatase: otsB (FGD68_07520).
  D-Glucose 1-phosphate + ADP-glucose => alpha-Maltose 1-phosphate. ADP-glucose + D-Glucose 1-phosphate <=> ADP + alpha-Maltose 1-phosphate (R11530, EC 2.4.1.342). Catalysed by alpha-maltose-1-phosphate synthase: glgA (FGD68_11020).
  alpha-Maltose 1-phosphate => Amylose. alpha-Maltose 1-phosphate + Amylose(n) <=> Orthophosphate + Amylose(n+2) (R09994, EC 2.4.99.16). Catalysed by starch synthase (maltosyl-transferring): FGD68_09365.
  Cellobiose => D-Glucose. Cellobiose + H2O <=> 2 D-Glucose (R00306, EC 3.2.1.21). Catalysed by beta-glucosidase: FGD68_07285; beta-glucosidase: FGD68_06485, FGD68_13660.
  Cellobiose => 6-Phospho-beta-D-glucosyl-(1,4)-D-glucose. Protein N(pi)-phospho-L-histidine + Cellobiose <=> Protein histidine + 6-Phospho-beta-D-glucosyl-(1,4)-D-glucose (R11172, EC 2.7.1.205). Catalysed by cellobiose PTS system EIIB component: FGD68_00205.
  6-Phospho-beta-D-glucosyl-(1,4)-D-glucose => D-Glucose 6-phosphate + D-Glucose. 6-Phospho-beta-D-glucosyl-(1,4)-D-glucose + H2O <=> D-Glucose + D-Glucose 6-phosphate (R00839, EC 3.2.1.86). Catalysed by 6-phospho-beta-glucosidase: FGD68_03685.
  Cellodextrin => Cellobiose + D-Glucose. Cellodextrin + (n-2) H2O <=> (n-2) D-Glucose + Cellobiose (R02887, EC 3.2.1.21). Catalysed by beta-glucosidase: FGD68_07285; beta-glucosidase: FGD68_06485, FGD68_13660.
  Starch <=> Dextrin + Maltose (R02112, EC 3.2.1.1, 3.2.1.133). Catalysed by cyclomaltodextrinase / maltogenic alpha-amylase / neopullulanase: FGD68_04720; maltose alpha-D-glucosyltransferase / alpha-amylase: treS (FGD68_11000).
  Maltose => D-Glucose. Maltose + H2O <=> 2 D-Glucose (R00028, EC 3.2.1.20). Catalysed by alpha-glucosidase: FGD68_01170.
  Maltose <=> alpha,alpha-Trehalose (R01557, EC 5.4.99.16). Catalysed by maltose alpha-D-glucosyltransferase / alpha-amylase: treS.
  Maltose => alpha-Maltose 1-phosphate. ATP + Maltose <=> ADP + alpha-Maltose 1-phosphate (R09945, EC 2.7.1.175). Catalysed by maltokinase: FGD68_13030.
  Cyclomaltodextrin => Maltodextrin. Cyclomaltodextrin + H2O <=> Maltodextrin (R03122, EC 3.2.1.54). Catalysed by cyclomaltodextrinase / maltogenic alpha-amylase / neopullulanase: FGD68_04720.
  Maltodextrin => Maltose. Maltodextrin + H2O <=> Maltose (R11262, EC 3.2.1.1, 3.2.1.133). Catalysed by cyclomaltodextrinase / maltogenic alpha-amylase / neopullulanase: FGD68_04720; maltose alpha-D-glucosyltransferase / alpha-amylase: treS.
  Sucrose => D-Glucose + D-Fructose. Sucrose + H2O <=> D-Fructose + D-Glucose (R00801, EC 3.2.1.20, 3.2.1.26). Catalysed by alpha-glucosidase: FGD68_01170; beta-fructofuranosidase: FGD68_01075.
  D-Fructose => D-Fructose 6-phosphate. ATP + D-Fructose <=> ADP + D-Fructose 6-phosphate (R00760, EC 2.7.1.4). Catalysed by fructokinase: FGD68_01415.
  Sucrose 6-phosphate => D-Fructose + D-Glucose 6-phosphate. Sucrose 6-phosphate + H2O <=> D-Fructose + D-Glucose 6-phosphate (R03921, EC 3.2.1.26). Catalysed by beta-fructofuranosidase: FGD68_01075.
  Sucrose => D-Fructose + Amylose. Sucrose + Amylose <=> D-Fructose + Amylose (R01823, EC 2.4.1.4). Catalysed by amylosucrase: FGD68_14925.
  Sucrose => Levan + D-Glucose. D-Glucose + Levan <=> Sucrose + Levan (R05140, EC 2.4.1.10). Catalysed by levansucrase: FGD68_05160.
  beta-D-Glucoside => D-Glucose. beta-D-Glucoside + H2O <=> D-Glucose + ROH (R03527, EC 3.2.1.21). Catalysed by beta-glucosidase: FGD68_07285; beta-glucosidase: FGD68_06485, FGD68_13660.
